One subsystem of KBase model GCF_000263195.1, a genome-scale metabolic model of Emticicia oligotrophica DSM 17448: 4 reactions and 3 genes.
The model file names no subsystems; reactions are grouped by the subsystem or pathway that their identifiers have in BiGG, VMH, KEGG or MetaCyc, so a group may be only a fragment of its pathway.

- Glycerone-phosphate -> Phosphate + 2-Oxopropanal in the cytosol. glycerone-phosphate phosphate-lyase (methylglyoxal-forming) (EC 4.2.3.3), encoded by EMTOL_RS02100.
- PPi + Propionyladenylate -> ATP + Propionate in the cytosol. ATP:propanoate adenylyltransferase (EC 6.2.1.1, 6.2.1.17), encoded by EMTOL_RS17350 and EMTOL_RS17360.
- ATP + CoA + Propionate <-> ADP + Phosphate + Propionyl-CoA in the cytosol. Propanoate:CoA ligase (ADP-forming) (EC 6.2.1.13), encoded by EMTOL_RS17350 and EMTOL_RS17360.
- CoA + Propionyladenylate -> AMP + H+ + Propionyl-CoA in the cytosol. Propionyladenylate:CoA propionyltransferase (EC 6.2.1.1, 6.2.1.17), encoded by EMTOL_RS17350 and EMTOL_RS17360.

Subsystem: Propanoate metabolism